Clusters of the STRING functional association network
Organism: Oryza sativa Japonica Group

Mixed, incl. ATP synthase, and ATP synthase, F1 complex, delta/epsilon subunit: A0A0P0VBJ7, A0A0P0Y9J5, Q7G3Y4_ORYSJ, Q84R40_ORYSJ, Q8GTK7_ORYSJ
ATP synthesis: A0A0P0Y832, atpI, atpH, ATPA, Q5Z9Q6_ORYSJ
Proton-transporting ATP synthase, stator stalk, and ATP synthase subunit C: A0A0P0VBQ1, Q0J6X7_ORYSJ, Q67W57_ORYSJ, Q7XXS0_ORYSJ, Q8H4R7_ORYSJ
Inorganic pyrophosphatase, and P-type ATPase, subfamily IIIA: IPP, Q10T57_ORYSJ, Q6ZGJ8_ORYSJ, PMA1_ORYSJ, Q7XTL6_ORYSJ
Insulin receptor recycling: A0A0P0VXV6, A0A0P0X1T5, A0A0P0X762, A0A0P0Y391, Q0IPT8_ORYSJ, VATP-P1, Q0IYP2_ORYSJ, Q10P12_ORYSJ, Q2QXG8_ORYSJ, Q5KQI7_ORYSJ, Q5NB41_ORYSJ, Q5NB63_ORYSJ, Q5QLD9_ORYSJ, Q651T8_ORYSJ, Q65XI1_ORYSJ, Q6EUQ9_ORYSJ, Q6KAA4_ORYSJ, Q6L4R5_ORYSJ, Q6Z0Z9_ORYSJ, Q7FAM9_ORYSJ, Q7XJX6_ORYSJ, Q7XQZ9_ORYSJ, P0534A03.126, OsJ_02396, Q8SA35_ORYSJ, Q93W07_ORYSJ, Q94DM9_ORYSJ, Q9ASE0_ORYSJ, Q9AX79_ORYSJ
Insulin receptor recycling: A0A0P0VXV6, A0A0P0X762, VATP-P1, Q0IYP2_ORYSJ, Q10P12_ORYSJ, Q5KQI7_ORYSJ, Q5NB63_ORYSJ, Q5QLD9_ORYSJ, Q651T8_ORYSJ, Q65XI1_ORYSJ, Q6EUQ9_ORYSJ, Q6KAA4_ORYSJ, Q6L4R5_ORYSJ, Q6Z0Z9_ORYSJ, Q7FAM9_ORYSJ, Q7XJX6_ORYSJ, Q7XQZ9_ORYSJ, P0534A03.126, OsJ_02396, Q8SA35_ORYSJ, Q93W07_ORYSJ, Q9ASE0_ORYSJ, Q9AX79_ORYSJ
Proton-transporting V-type ATPase complex: VATP-P1, Q10P12_ORYSJ, Q5KQI7_ORYSJ, Q5NB63_ORYSJ, Q5QLD9_ORYSJ, Q651T8_ORYSJ, Q65XI1_ORYSJ, Q6EUQ9_ORYSJ, Q6L4R5_ORYSJ, Q7FAM9_ORYSJ, Q7XJX6_ORYSJ, Q7XQZ9_ORYSJ, P0534A03.126, OsJ_02396, Q8SA35_ORYSJ, Q93W07_ORYSJ, Q9ASE0_ORYSJ, Q9AX79_ORYSJ
Proton-transporting V-type ATPase complex: VATP-P1, Q10P12_ORYSJ, Q651T8_ORYSJ, Q6L4R5_ORYSJ, Q7FAM9_ORYSJ, Q7XQZ9_ORYSJ, P0534A03.126, OsJ_02396, Q93W07_ORYSJ, Q9AX79_ORYSJ
Proton-transporting V-type ATPase, V1 domain, and V-ATPase proteolipid subunit: Q651T8_ORYSJ, P0534A03.126, OsJ_02396, Q93W07_ORYSJ, Q9AX79_ORYSJ
Proton-transporting V-type ATPase complex: Q5QLD9_ORYSJ, Q65XI1_ORYSJ, Q6EUQ9_ORYSJ, Q7XJX6_ORYSJ, Q9ASE0_ORYSJ
Proton-transporting V-type ATPase, V1 domain, and Sequestering of zinc ion: A0A0P0VXV6, A0A0P0X762, Q0IYP2_ORYSJ, Q6KAA4_ORYSJ, Q6Z0Z9_ORYSJ
Phosphoglycolate phosphatase activity, and CBS domain: A0A0N7KQF8, A0A0N7KQF9, A0A0P0V5M1, A0A0P0WLE8, A0A0P0XJ13, Q0J346_ORYSJ, Q2QX49_ORYSJ, Q53RB5_ORYSJ, Q5VNT2_ORYSJ, Q69LL7_ORYSJ, Q6EP70_ORYSJ, Q6YYV0_ORYSJ, Q84R32_ORYSJ, Q8GZY3_ORYSJ
Mixed, incl. XMP 5-nucleosidase activity, and CBS domain-containing protein CBSX3, CBS domain: A0A0N7KQF8, Q53RB5_ORYSJ, Q69LL7_ORYSJ, Q6YYV0_ORYSJ, Q84R32_ORYSJ, Q8GZY3_ORYSJ
Ion transport by P-type ATPases, and CDC50/LEM3 family: A0A0P0V0Z2, A0A0P0V7T8, A0A0P0VFR4, A0A0P0VS26, A0A0P0W028, A0A0P0W1Y5, A0A0P0W3I8, A0A0P0W988, A0A0P0WL26, A0A0P0WM50, A0A0P0WPU4, A0A0P0XII5, A0A0P0XV18, A0A0P0Y1P2, A0A0P0Y2E1, HMA2, NRAMP1, Q0DBG8_ORYSJ, Q0DC38_ORYSJ, Q0DJ73_ORYSJ, Q0DL67_ORYSJ, Q0DLI5_ORYSJ, Q0DS86_ORYSJ, Q0DSY0_ORYSJ, Q0IXR5_ORYSJ, Q0J612_ORYSJ, CACLC_ORYSJ, Q10CF0_ORYSJ, Q10M23_ORYSJ, Q10S28_ORYSJ, Q10SJ9_ORYSJ, ACA10, NRAMP6, ACA8, Q5JLH8_ORYSJ, CAX2, Q5SMI5_ORYSJ, Q653D8_ORYSJ, Q654Y9_ORYSJ, Q655Y4_ORYSJ, ACA6, Q67VB2_ORYSJ, MTP1, ACA3, Q6H511_ORYSJ, IRT2, CAX4_ORYSJ, Q6ZLQ0_ORYSJ, Q75GI5_ORYSJ, ACA5, ACA7, Q7XI43_ORYSJ, Q7XIP0_ORYSJ, Q84Z91_ORYSJ, HMA3, NRAMP5, Q8LMQ1_ORYSJ, ACA1
Ion transport by P-type ATPases, and CDC50/LEM3 family: A0A0P0V0Z2, A0A0P0VFR4, A0A0P0VS26, A0A0P0W1Y5, A0A0P0W3I8, A0A0P0W988, A0A0P0WL26, A0A0P0WM50, A0A0P0WPU4, A0A0P0XII5, A0A0P0XV18, A0A0P0Y1P2, A0A0P0Y2E1, HMA2, NRAMP1, Q0DBG8_ORYSJ, Q0DC38_ORYSJ, Q0DJ73_ORYSJ, Q0DL67_ORYSJ, Q0DLI5_ORYSJ, Q0DSY0_ORYSJ, Q0IXR5_ORYSJ, Q0J612_ORYSJ, CACLC_ORYSJ, Q10CF0_ORYSJ, Q10M23_ORYSJ, Q10S28_ORYSJ, Q10SJ9_ORYSJ, ACA10, NRAMP6, ACA8, CAX2, Q5SMI5_ORYSJ, Q653D8_ORYSJ, Q654Y9_ORYSJ, Q655Y4_ORYSJ, ACA6, MTP1, ACA3, Q6H511_ORYSJ, IRT2, CAX4_ORYSJ, Q6ZLQ0_ORYSJ, ACA5, ACA7, Q7XI43_ORYSJ, Q84Z91_ORYSJ, HMA3, NRAMP5, Q8LMQ1_ORYSJ, ACA1
P-type ATPase, cytoplasmic domain N, and Calcium/proton exchanger CAX-like: A0A0P0V0Z2, A0A0P0VFR4, A0A0P0VS26, A0A0P0W1Y5, A0A0P0W3I8, A0A0P0WM50, A0A0P0Y2E1, HMA2, NRAMP1, Q0DBG8_ORYSJ, Q0DJ73_ORYSJ, Q0DL67_ORYSJ, Q0DSY0_ORYSJ, ACA10, NRAMP6, ACA8, CAX2, Q5SMI5_ORYSJ, Q654Y9_ORYSJ, ACA6, MTP1, ACA3, IRT2, CAX4_ORYSJ, ACA5, ACA7, Q7XI43_ORYSJ, HMA3, Q8LMQ1_ORYSJ, ACA1
P-type ATPase, cytoplasmic domain N, and Iron transport: A0A0P0VFR4, A0A0P0VS26, A0A0P0W1Y5, A0A0P0W3I8, A0A0P0WM50, A0A0P0Y2E1, HMA2, NRAMP1, Q0DBG8_ORYSJ, Q0DJ73_ORYSJ, Q0DL67_ORYSJ, Q0DSY0_ORYSJ, ACA10, NRAMP6, ACA8, Q5SMI5_ORYSJ, Q654Y9_ORYSJ, ACA6, MTP1, ACA3, IRT2, Q7XI43_ORYSJ, HMA3, Q8LMQ1_ORYSJ, ACA1
P-type calcium transporter activity, and P-type proton-exporting transporter activity: A0A0P0VFR4, A0A0P0VS26, A0A0P0W3I8, A0A0P0WM50, A0A0P0Y2E1, Q0DJ73_ORYSJ, Q0DL67_ORYSJ, Q0DSY0_ORYSJ, ACA10, ACA8, Q5SMI5_ORYSJ, Q654Y9_ORYSJ, ACA6, ACA3, Q7XI43_ORYSJ, Q8LMQ1_ORYSJ
P-type calcium transporter activity, and Stem cell differentiation: A0A0P0VFR4, A0A0P0VS26, A0A0P0W3I8, A0A0P0WM50, A0A0P0Y2E1, Q0DL67_ORYSJ, Q0DSY0_ORYSJ, ACA8, ACA6, ACA3, Q7XI43_ORYSJ
P-type calcium transporter activity, and Stem cell differentiation: A0A0P0VS26, A0A0P0W3I8, A0A0P0WM50, Q0DL67_ORYSJ, ACA8, ACA6
Cation transporting ATPase, C-terminus, and Heavy-metal-associated, conserved site: A0A0P0VFR4, A0A0P0Y2E1, Q0DSY0_ORYSJ, ACA3, Q7XI43_ORYSJ
Cadmium, and Iron transport: HMA2, NRAMP1, Q0DBG8_ORYSJ, NRAMP6, MTP1, IRT2, HMA3
ATPase-coupled intramembrane lipid transporter activity, and CDC50/LEM3 family: A0A0P0W988, A0A0P0WL26, A0A0P0WPU4, A0A0P0XII5, A0A0P0XV18, A0A0P0Y1P2, Q0DC38_ORYSJ, Q0DLI5_ORYSJ, Q0IXR5_ORYSJ, Q0J612_ORYSJ, CACLC_ORYSJ, Q10CF0_ORYSJ, Q10M23_ORYSJ, Q10S28_ORYSJ, Q10SJ9_ORYSJ, Q653D8_ORYSJ, Q655Y4_ORYSJ, Q6H511_ORYSJ, Q6ZLQ0_ORYSJ, Q84Z91_ORYSJ, NRAMP5
CDC50/LEM3 family, and ATPase-coupled intramembrane lipid transporter activity: A0A0P0WL26, A0A0P0WPU4, A0A0P0XII5, A0A0P0XV18, A0A0P0Y1P2, Q0DC38_ORYSJ, Q0DLI5_ORYSJ, Q0IXR5_ORYSJ, Q0J612_ORYSJ, CACLC_ORYSJ, Q10CF0_ORYSJ, Q10SJ9_ORYSJ, Q653D8_ORYSJ, Q655Y4_ORYSJ, Q6H511_ORYSJ, Q84Z91_ORYSJ
LEM3 (ligand-effect modulator 3) family / CDC50 family, and ATPase-coupled intramembrane lipid transporter activity: A0A0P0WPU4, A0A0P0XV18, A0A0P0Y1P2, Q0DC38_ORYSJ, Q0DLI5_ORYSJ, Q0IXR5_ORYSJ, Q0J612_ORYSJ, Q10CF0_ORYSJ, Q10SJ9_ORYSJ, Q653D8_ORYSJ, Q6H511_ORYSJ
LEM3 (ligand-effect modulator 3) family / CDC50 family, and Flippase activity: A0A0P0WPU4, A0A0P0XV18, Q0IXR5_ORYSJ, Q0J612_ORYSJ, Q10CF0_ORYSJ, Q10SJ9_ORYSJ
Mitochondrial ATP synthase g subunit: A0A0P0Y754, A2ZXB0_ORYSJ, B7F8F4_ORYSJ, Q0DPP9_ORYSJ, Q0JLH6_ORYSJ
Mixed, incl. Transmembrane protein 230, and P-type ATPase, subfamily IV: A0A0P0VX09, A0A0P0XKS7, A0A0P0YBS9, Q0DS44_ORYSJ, Q0IUV7_ORYSJ, Q6ETP4_ORYSJ, GH3.9
Mixed, incl. Natural resistance-associated macrophage protein, and Terpenoid transport: A0A0N7KNX5, A0A0P0Y2J6, Q0JCP1_ORYSJ, NRAMP2, Q75I51_ORYSJ, Q7XXL5_ORYSJ
Cation/H+ exchanger, and Melanin biosynthesis: A0A0N7KIB8, A0A0P0WGH1, A0A0P0XIF9, A0A0P0XYV8, A0A0P0Y603, A0A0P0YC61, C7J264_ORYSJ, Q0DIK5_ORYSJ, Q0DLA4_ORYSJ, Q0DVI9_ORYSJ, Q0IZW7_ORYSJ, Q2QQC8_ORYSJ, Q2QYF6_ORYSJ, OsNHX2, Q2RBJ3_ORYSJ, Q69J41_ORYSJ, Q6ATD0_ORYSJ, Q6ESB5_ORYSJ, Q6K6Z6_ORYSJ, Q6Z8Y2_ORYSJ, Q6ZBI5_ORYSJ, Q6ZJ60_ORYSJ
Cation/H+ exchanger, and 3-5 DNA helicase activity: A0A0P0WGH1, A0A0P0XIF9, A0A0P0XYV8, A0A0P0Y603, Q0DIK5_ORYSJ, Q0DVI9_ORYSJ, Q0IZW7_ORYSJ, Q2QQC8_ORYSJ, Q2QYF6_ORYSJ, OsNHX2, Q2RBJ3_ORYSJ, Q69J41_ORYSJ, Q6ESB5_ORYSJ, Q6Z8Y2_ORYSJ, Q6ZBI5_ORYSJ, Q6ZJ60_ORYSJ
Cation/H+ exchanger: A0A0P0WGH1, A0A0P0XIF9, A0A0P0XYV8, A0A0P0Y603, Q0DIK5_ORYSJ, Q0IZW7_ORYSJ, Q2QYF6_ORYSJ, OsNHX2, Q2RBJ3_ORYSJ, Q6ESB5_ORYSJ, Q6ZJ60_ORYSJ
Cation/H+ exchanger: A0A0P0XIF9, A0A0P0Y603, Q0IZW7_ORYSJ, Q2QYF6_ORYSJ, OsNHX2, Q2RBJ3_ORYSJ
K(+) efflux antiporter 4/5/6-like, and 3-5 DNA helicase activity: Q0DVI9_ORYSJ, Q2QQC8_ORYSJ, Q69J41_ORYSJ, Q6Z8Y2_ORYSJ, Q6ZBI5_ORYSJ
Cation/H+ exchanger: A0A0N7KIB8, A0A0P0YC61, Q0DLA4_ORYSJ, Q6ATD0_ORYSJ, Q6K6Z6_ORYSJ
Mixed, incl. Hobbit, and G protein activity: A0A0N7KI13, A0A0N7KNB0, A0A0P0V1T8, A0A0P0VIW0, A0A0P0VYE2, A0A0P0VYE3, A0A0P0W291, A0A0P0W353, A0A0P0WKE0, A0A0P0XXB2, B7EC91_ORYSJ, Q0DPL9_ORYSJ, Q653F5_ORYSJ, Q6ET46_ORYSJ, Q6K6D3_ORYSJ, Q6ZGF2_ORYSJ, Q6ZH91_ORYSJ, Q7XR66_ORYSJ
Mixed, incl. G protein activity, and BEACH domain: A0A0N7KI13, A0A0N7KNB0, A0A0P0V1T8, A0A0P0VIW0, A0A0P0W353, A0A0P0WKE0, B7EC91_ORYSJ, Q653F5_ORYSJ, Q6ET46_ORYSJ, Q6ZGF2_ORYSJ, Q7XR66_ORYSJ
G protein activity, and Regulation of vesicle fusion: A0A0N7KI13, A0A0P0W353, Q653F5_ORYSJ, Q6ET46_ORYSJ, Q6ZGF2_ORYSJ, Q7XR66_ORYSJ
Zinc ion transport, and Copper transport: A0A0P0V1X0, A0A0P0W8Q3, A0A0P0WCG4, A0A0P0XB79, C7IZ14_ORYSJ, Q0D3H9_ORYSJ, COPT4, ZIP4, MTP5, Q5W6X5_ORYSJ, ZIP10, COPT3, COPT2, COPT5.1, Q6H7N1_ORYSJ, SPL9, Q6K961_ORYSJ, ZIP7, ZIP6, ZIP5, Q6YSC5_ORYSJ, SWEET11, Q6Z3X4_ORYSJ, Q7X8J0_ORYSJ, ZIP3, COPT6, YSL9, ZIP2, MTP8, ZIP1, COPT1, MTP7
Zinc ion transport, and Ctr copper transporter family: A0A0P0V1X0, A0A0P0W8Q3, A0A0P0WCG4, A0A0P0XB79, C7IZ14_ORYSJ, ZIP4, MTP5, Q5W6X5_ORYSJ, ZIP10, Q6H7N1_ORYSJ, Q6K961_ORYSJ, ZIP7, ZIP6, ZIP5, Q6YSC5_ORYSJ, SWEET11, Q7X8J0_ORYSJ, ZIP3, COPT6, ZIP2, MTP8, ZIP1, COPT1, MTP7
